Pathway: Phenylalanine metabolism - Trabulsiella odontotermitis
KEGG pathway toe00360
Organism: Trabulsiella odontotermitis (Prokaryotes > Bacteria > Enterobacteria > Trabulsiella)
Derived from the reference map by orthology, which does not show that the pathway is active here.
Class: Metabolism > Amino acid metabolism

[Phenylacetate degradation, phenylaxetate => acetyl-CoA/succinyl-CoA (module M00878, complete in this genome)]
1. Phenylacetic acid => Phenylacetyl-CoA. ATP + Phenylacetic acid + CoA <=> AMP + Diphosphate + Phenylacetyl-CoA (R02539, EC 6.2.1.30). Catalysed by phenylacetate-CoA ligase: paaF (QMG90_10775).
2. Phenylacetyl-CoA => 2-(1,2-Epoxy-1,2-dihydrophenyl)acetyl-CoA. Phenylacetyl-CoA + Oxygen + NADPH + H+ <=> 2-(1,2-Epoxy-1,2-dihydrophenyl)acetyl-CoA + H2O + NADP+ (R09838, EC 1.14.13.149). Catalysed by ring-1,2-phenylacetyl-CoA epoxidase subunit PaaA: paaA (QMG90_10725); ring-1,2-phenylacetyl-CoA epoxidase subunit PaaB: paaB (QMG90_10730); ring-1,2-phenylacetyl-CoA epoxidase subunit PaaC: paaC (QMG90_10735); ring-1,2-phenylacetyl-CoA epoxidase subunit PaaD: paaJ (QMG90_10740); ring-1,2-phenylacetyl-CoA epoxidase subunit PaaE: paaK (QMG90_10745).
3. 2-(1,2-Epoxy-1,2-dihydrophenyl)acetyl-CoA <=> 2-Oxepin-2(3H)-ylideneacetyl-CoA (R09837, EC 5.3.3.18). Catalysed by 2-(1,2-epoxy-1,2-dihydrophenyl)acetyl-CoA isomerase: paaG (QMG90_10755).
4. 2-Oxepin-2(3H)-ylideneacetyl-CoA => 3-Oxo-5,6-dehydrosuberyl-CoA semialdehyde. 2-Oxepin-2(3H)-ylideneacetyl-CoA + H2O <=> 3-Oxo-5,6-dehydrosuberyl-CoA semialdehyde (R09836, EC 3.3.2.12). Catalysed by oxepin-CoA hydrolase / 3-oxo-5,6-dehydrosuberyl-CoA semialdehyde dehydrogenase: paaZ (QMG90_10720).
5. 3-Oxo-5,6-dehydrosuberyl-CoA semialdehyde => 3-Oxo-5,6-dehydrosuberyl-CoA. 3-Oxo-5,6-dehydrosuberyl-CoA semialdehyde + NADP+ + H2O <=> 3-Oxo-5,6-dehydrosuberyl-CoA + NADPH + H+ (R09820, EC 1.2.1.91). Catalysed by oxepin-CoA hydrolase / 3-oxo-5,6-dehydrosuberyl-CoA semialdehyde dehydrogenase: paaZ.
6. 3-Oxo-5,6-dehydrosuberyl-CoA => 5-Carboxy-2-pentenoyl-CoA. 3-Oxo-5,6-dehydrosuberyl-CoA + CoA <=> 5-Carboxy-2-pentenoyl-CoA + Acetyl-CoA (R09839, EC 2.3.1.223). Catalysed by 3-oxo-5,6-didehydrosuberyl-CoA/3-oxoadipyl-CoA thiolase: pcaF (QMG90_10770); 2-(1,2-epoxy-1,2-dihydrophenyl)acetyl-CoA isomerase: paaG.
7. 5-Carboxy-2-pentenoyl-CoA => (3S)-3-Hydroxyadipyl-CoA. 5-Carboxy-2-pentenoyl-CoA + H2O <=> (3S)-3-Hydroxyadipyl-CoA (R06942, EC 4.2.1.17). Catalysed by enoyl-CoA hydratase: QMG90_10750.
8. (3S)-3-Hydroxyadipyl-CoA => 3-Oxoadipyl-CoA. (3S)-3-Hydroxyadipyl-CoA + NAD+ <=> 3-Oxoadipyl-CoA + NADH + H+ (R06941, EC 1.1.1.157). Catalysed by 3-hydroxybutyryl-CoA dehydrogenase: paaC (QMG90_10760).
9. 3-Oxoadipyl-CoA => Succinyl-CoA. Succinyl-CoA + Acetyl-CoA <=> CoA + 3-Oxoadipyl-CoA (R00829, EC 2.3.1.174). Catalysed by 3-oxo-5,6-didehydrosuberyl-CoA/3-oxoadipyl-CoA thiolase: pcaF.

[Further reactions]
* Phenylacetyl-CoA => Phenylacetic acid. Phenylacetyl-CoA + H2O <=> Phenylacetic acid + CoA (R09840, EC 3.1.2.-). Catalysed by acyl-CoA thioesterase: paaI (QMG90_10765).
* Phenylpyruvate <=> L-Phenylalanine. L-Phenylalanine + 2-Oxoglutarate <=> Phenylpyruvate + L-Glutamate (R00694, EC 2.6.1.1, 2.6.1.57, 2.6.1.9). Catalysed by aspartate aminotransferase: QMG90_08810; histidinol-phosphate aminotransferase: hisC (QMG90_13745); aromatic-amino-acid transaminase: tyrB (QMG90_20435).
* D-Phenylalanine => Phenylpyruvate. D-Phenylalanine + H2O + Quinone <=> Phenylpyruvate + Ammonia + Hydroquinone (R01374, EC 1.4.5.1). Catalysed by D-amino-acid dehydrogenase: QMG90_12530.
* Phenylacetaldehyde <=> Phenylacetic acid. Phenylacetaldehyde + NAD+ + H2O <=> Phenylacetic acid + NADH + H+ (R02536, EC 1.2.1.39). Catalysed by phenylacetaldehyde dehydrogenase: QMG90_10710.
* 2-Phenylacetamide => Phenylacetic acid. 2-Phenylacetamide + H2O <=> Phenylacetic acid + Ammonia (R02540, EC 3.5.1.4). Catalysed by amidase: QMG90_09040.
* L-Phenylalanine => 2-Phenylacetamide. L-Phenylalanine + Oxygen <=> 2-Phenylacetamide + CO2 (R00698, EC 1.11.1.21). Catalysed by catalase-peroxidase: katG (QMG90_13460).
* Phenethylamine <=> Phenylacetaldehyde. Phenethylamine + Oxygen + H2O <=> Phenylacetaldehyde + Ammonia + Hydrogen peroxide (R02613, EC 1.4.3.21). Catalysed by primary-amine oxidase: tynA (QMG90_10715).

[Modules complete in this genome]
* Phenylacetate degradation, phenylaxetate => acetyl-CoA/succinyl-CoA (M00878)
